GDP-L-fucose biosynthesis via de novo pathway in Hoylesella oralis ATCC 33269

Class: Nucleotide-sugar biosynthesis. Proteins placed by automatic annotation (unreviewed entries).

Sub-pathway: GDP-L-fucose from GDP-alpha-D-mannose
Step 2 of 2: GDP-L-fucose synthase (EC 1.1.1.271). Genes: ger1 (HMPREF0663_11933, E7RRY2)
  GDP-beta-L-fucose + NADP(+) = GDP-4-dehydro-alpha-D-rhamnose + NADPH + H(+) [RHEA:18885]
